Organism: Saccharum spontaneum
Source: MapMan bin assignment (PLAZA 5.0)

Genes assigned to this bin (10):
Sspon.08G0008240-4D, Sspon.08G0008240-3C, Sspon.04G0013850-4D, Sspon.08G0008260-2B, Sspon.04G0013850-3C, Sspon.08G0008260-1A, Sspon.04G0013850-2B, Sspon.04G0013850-1A, Sspon.08G0008240-1A, Sspon.08G0028490-1D

MapMan bin: Protein homeostasis > ubiquitin-proteasome system > ubiquitin-fold protein conjugation > Cullin-based ubiquitylation complexes > CUL3-BTB E3 ubiquitin ligase complexes > BTB/POZ substrate adaptor activities > substate adaptor (LRB)
Identifier: 19.2.2.8.2.2.2
Parent bin: Protein homeostasis > ubiquitin-proteasome system > ubiquitin-fold protein conjugation > Cullin-based ubiquitylation complexes > CUL3-BTB E3 ubiquitin ligase complexes > BTB/POZ substrate adaptor activities
